Organism: Davidia involucrata
Source: MapMan bin assignment (PLAZA 5.0)

Genes assigned to this bin (2):
- Dinv40734
- Dinv22281

MapMan bin: Protein translocation > chloroplast > thylakoid membrane SRP insertion system > TIC-to-SRP handover factor (LTD)
Identifier: 23.1.7.1
Parent bin: Protein translocation > chloroplast > thylakoid membrane SRP insertion system
